EMBL GEMs Mycobacterium goodii X7B: Pentose and glucuronate interconversions
Organism: Mycobacterium goodii X7B
3 reactions and 4 genes.
The model file names no subsystems; reactions are grouped by the subsystem or pathway that their identifiers have in BiGG, VMH, KEGG or MetaCyc, so a group may be only a fragment of its pathway.

- H+ [extracellular space] + Ribitol [extracellular space] -> H+ [cytosol] + Ribitol [cytosol]. Ribitol transport in via proton symporter, encoded by WP_049745132.1.
- NAD+ + Ribitol <-> H+ + NADH + D-Ribulose in the cytosol. Ribitol dehydrogenase (EC 1.1.1.56), encoded by WP_049746092.1.
- ATP + D-Ribulose -> ADP + H+ + D-Ribulose 5-phosphate in the cytosol. RBK Dr (EC 2.7.1.16, 2.7.1.47), encoded by WP_049746956.1 or WP_049747959.1.

Genes: WP_049746956.1, WP_049747959.1, WP_049746092.1, WP_049745132.1